Small ligand GPCRs
Organism: Danio rerio. WikiPathways WP247.
This pathway was inferred from Homo sapiens pathway WP247.gpml (WP247_r137427) with a 84.0% conversion rate.
Classified as: G protein mediated signaling pathway

G protein–coupled receptors (GPCRs) which are also known as seven-(pass)-transmembrane domain receptors, 7TM receptors, heptahelical receptors, serpentine receptor, and G protein–linked receptors (GPLR), constitute a large protein family of receptors that detect molecules outside the cell and activate internal signal transduction pathways and, ultimately, cellular responses. Coupling with G proteins, they are called seven-transmembrane receptors because they pass through the cell membrane seven times. Source: Wikipedia

These small ligand receptors are part of the Rhodopsin-like family of GPCRs. Source: Wikipedia

How the pathway is wired:
- Lysophosphatidic Acid -> (s1pr2, EDG3, s1pr1, lpar1, s1pr4)
- Cannabinoid -> (cnr2, cnr1)
- Melatonin -> (mtnr1aa, mtnr1c, MTNR1B)
- Prostanoids -> (ptger1a, ptger2b, ptger4b, tbxa2r, ptgir, PTGDR, ptger3, ptgfr)
- mtnr1aa -> [Gi Pathway]
- PTGDR -> [Gq/G11 Pathway]
- cnr1 -> [Gi Pathway]
- ptafr -> [Gq/G11 Pathway]
- mtnr1c -> [Gi Pathway]
- ptger2b -> [Gq/G11 Pathway]
- ptger3 -> [Gi Pathway]
- ptger4b -> [Gq/G11 Pathway]
- ptgfr -> [Gq/G11 Pathway]
- tbxa2r -> [Gq/G11 Pathway]

Members (16): mtnr1aa, cnr2, mtnr1c, ptger1a, ptger2b, s1pr2, ptger4b, s1pr1, cnr1, tbxa2r, ptafr, lpar1, ptgir, ptger3, s1pr4, ptgfr

Compounds: Lysophosphatidic Acid, Prostanoids, Cannabinoid, Melatonin

Linked pathways: Gi Pathway; Gq/G11 Pathway
Diagram labels: Platelet Activating